# Flagellar assembly - Gallionella capsiferriformans
KEGG pathway gca02040
Organism: Gallionella capsiferriformans (Prokaryotes > Bacteria > Betaproteobacteria > Gallionella)
Projected from a reference pathway through KEGG orthologs, so not all of it need apply to this organism.
Class: Cellular Processes > Cell motility

Genes:
Galf_1070: flagellar hook-basal body complex subunit FliE [K02408]
Galf_1069: flagellar M-ring protein FliF [K02409]
Galf_1068: flagellar motor switch protein FliG [K02410]
Galf_1067: Flagellar assembly protein FliH/Type III secretion system HrpE [K02411]
Galf_1066: flagellar protein export ATPase FliI [K02412; EC 7.4.2.8]
Galf_1065: flagellar export protein FliJ [K02413]
Galf_1064: Flagellar hook-length control protein-like, C-terminal domain [K02414]
Galf_1063: flagellar basal body-associated protein FliL [K02415]
Galf_1062: flagellar motor switch protein FliM [K02416]
Galf_1061: flagellar motor switch protein FliN [K02417]
Galf_1060: flagellar biosynthetic protein FliO [K02418]
Galf_1059: flagellar biosynthetic protein FliP [K02419]
Galf_1058: flagellar biosynthetic protein FliQ [K02420]
Galf_1057: flagellar biosynthetic protein FliR [K02421]
Galf_1031: flagellar biosynthesis protein FlhA [K02400]
Galf_1030: flagellar biosynthetic protein FlhB [K02401]
Galf_1042: flagella basal body P-ring formation protein FlgA [K02386]
Galf_1043: flagellar basal-body rod protein FlgB [K02387]
Galf_1044: flagellar basal-body rod protein FlgC [K02388]
Galf_1045: flagellar hook capping protein [K02389]
Galf_1046: fagellar hook-basal body protein [K02390]
Galf_1047: flagellar basal-body rod protein FlgF [K02391]
Galf_1048: flagellar basal-body rod protein FlgG [K02392]
Galf_1049: flagellar L-ring protein [K02393]
Galf_1050: flagellar P-ring protein [K02394]
Galf_1051: flagellar rod assembly protein/muramidase FlgJ [K02395]
Galf_1052: flagellar hook-associated protein FlgK [K02396]
Galf_1053: flagellar hook-associated protein 3 [K02397]
Galf_1079: flagellin domain protein [K02406]
Galf_1077: flagellar hook-associated 2 domain-containing protein [K02407]
Galf_1076: flagellar protein FliS [K02422]
Galf_1075: flagellar export chaperone [K02423]
Galf_1008: MotA/TolQ/ExbB proton channel [K02556]
Galf_1035: MotA/TolQ/ExbB proton channel [K02556]
Galf_0108: OmpA/MotB domain protein [K02557]
Galf_1009: OmpA/MotB domain protein [K02557]
Galf_1036: OmpA/MotB domain protein [K02557]
Galf_1038: Anti-sigma-28 factor FlgM family protein [K02398]
Galf_1037: FlgN family protein [K02399]
Galf_0365: RNA polymerase, sigma 70 subunit, RpoD [K03086]
Galf_1006: flagellar transcriptional activator [K02403]
Galf_1007: flagellar transcriptional activator FlhC [K02402]
Galf_0280: RNA polymerase, sigma 54 subunit, RpoN [K03092]
Galf_1034: RNA polymerase, sigma 28 subunit, FliA/WhiG [K02405]
